Organism: Lactuca sativa
Source: MapMan bin assignment (PLAZA 5.0)

Genes assigned to this bin (1):
- Lsat_1_v5_gn_9_35780

MapMan bin: Lipid metabolism > fatty acid biosynthesis > acetyl-CoA carboxylation > polymeric acetyl-CoA carboxylase complex > carboxyltransferase subunit alpha
Identifier: 5.1.3.2.1
Parent bin: Lipid metabolism > fatty acid biosynthesis > acetyl-CoA carboxylation > polymeric acetyl-CoA carboxylase complex
